Organism: Pseudidiomarina homiensis. Proteins placed by automatic annotation (unreviewed entries).

Sub-pathway: N(2)-acetyl-L-ornithine from L-glutamate
Step 2 of 4: acetylglutamate kinase (EC 2.7.2.8). Genes: argB (CWI70_09575, A0A432XXD3)
  N-acetyl-L-glutamate + ATP = N-acetyl-L-glutamyl 5-phosphate + ADP [RHEA:14629]
Step 3 of 4: N-acetyl-gamma-glutamyl-phosphate reductase (EC 1.2.1.38). Genes: argC (CWI70_09580, A0A432XXI2)
  N-acetyl-L-glutamate 5-semialdehyde + phosphate + NADP(+) = N-acetyl-L-glutamyl 5-phosphate + NADPH + H(+) [RHEA:21588]
Step 4 of 4: acetylornithine transaminase (EC 2.6.1.11). Genes: argD (CWI70_10640, A0A432XY80)
  N(2)-acetyl-L-ornithine + 2-oxoglutarate = N-acetyl-L-glutamate 5-semialdehyde + L-glutamate [RHEA:18049]

Sub-pathway: carbamoyl phosphate from bicarbonate
Step 1 of 1: carbamoyl-phosphate synthase (glutamine-hydrolyzing) (EC 6.3.5.5). Genes: carA (CWI70_04655, A0A432Y508)
  hydrogencarbonate + L-glutamine + 2 ATP + H2O = carbamoyl phosphate + L-glutamate + 2 ADP + phosphate + 2 H(+) [RHEA:18633]
  L-glutamine + H2O = L-glutamate + NH4(+) [RHEA:15889]
Step 1 of 1: carbamoyl-phosphate synthase (glutamine-hydrolyzing) (EC 6.3.5.5); carbamoyl-phosphate synthase (ammonia) (EC 6.3.4.16). Genes: carB (CWI70_04650, A0A432Y503)
  hydrogencarbonate + L-glutamine + 2 ATP + H2O = carbamoyl phosphate + L-glutamate + 2 ADP + phosphate + 2 H(+) [RHEA:18633]
  hydrogencarbonate + NH4(+) + 2 ATP = carbamoyl phosphate + 2 ADP + phosphate + 2 H(+) [RHEA:18029]

Sub-pathway: L-arginine from L-ornithine and carbamoyl phosphate
Step 2 of 3: argininosuccinate synthase (EC 6.3.4.5). Genes: argG (CWI70_09565, A0A432XXP1)
  L-citrulline + L-aspartate + ATP = 2-(N(omega)-L-arginino)succinate + AMP + diphosphate + H(+) [RHEA:10932]
Step 3 of 3: argininosuccinate lyase (EC 4.3.2.1); amino-acid N-acetyltransferase (EC 2.3.1.1). Genes: argH (CWI70_09560, A0A432XXF6)
  2-(N(omega)-L-arginino)succinate = fumarate + L-arginine [RHEA:24020]
  L-glutamate + acetyl-CoA = N-acetyl-L-glutamate + CoA + H(+) [RHEA:24292]

Not placed at a step:
Other members. Genes: argR (CWI70_06300, A0A432Y696)

Pathway: L-arginine biosynthesis (amino-acid biosynthesis) in Pseudidiomarina homiensis.
